DTDP-L-rhamnose biosynthesis in Anaerococcus porci

Class: Carbohydrate biosynthesis. Proteins placed by automatic annotation (unreviewed entries).

Other members. Genes: FYJ26_02460 (A0A6N7VEI7)
